1-deoxy-D-xylulose 5-phosphate biosynthesis in Micromonospora inositola

Class: Metabolic intermediate biosynthesis. Proteins placed by automatic annotation (unreviewed entries).

Sub-pathway: 1-deoxy-D-xylulose 5-phosphate from D-glyceraldehyde 3-phosphate and pyruvate
Step 1 of 1: 1-deoxy-D-xylulose-5-phosphate synthase (EC 2.2.1.7). Genes: dxs (GA0070613_0141, A0A1C5GMY3)
  D-glyceraldehyde 3-phosphate + pyruvate + H(+) = 1-deoxy-D-xylulose 5-phosphate + CO2 [RHEA:12605]
